Organism: Clonorchis sinensis. Proteins placed by automatic annotation (unreviewed entries).

Member: protein xylosyltransferase (EC 2.4.2.26). Genes: CLF_101373 (G7Y5L7)
  L-seryl-[protein] + UDP-alpha-D-xylose = 3-O-(beta-D-xylosyl)-L-seryl-[protein] + UDP + H(+) [RHEA:50192]

Pathway: chondroitin sulfate biosynthesis (glycan metabolism) in Clonorchis sinensis.
